Cobalamine/B12 biosynthesis in Thermoplasmatales archaeon BRNA1

Genome GCA_000350305.1 (Thermoplasmatota); 20 of 24 orthologous groups present.

- CysG, Uroporphyrinogen-III C-methyltransferase (COG0007; EC 2.1.1.107): TALC_01211 (AGI48198.1, 247 aa)
- CobF, Precorrin-2 methylase (COG2243; EC 2.1.1.130): TALC_01192 (AGI48179.1, 233 aa)
- CobJ, Precorrin-3B methylase (COG1010; EC 2.1.1.131): TALC_01190 (AGI48177.1, 250 aa)
- CobM, Precorrin-4 methylase (COG2875; EC 2.1.1.133;EC 2.1.1.271): TALC_01191 (AGI48178.1, 251 aa)
- CobK, Precorrin-6x reductase (COG2099; EC 1.3.1.54): TALC_01231 (AGI48218.1, 667 aa)
- CobL, Precorrin-6B methylase 1 (COG2241; EC 2.1.1.132): TALC_01231 (AGI48218.1, 667 aa)
- CobL, Precorrin-6B methylase 2 (COG2242; EC 2.1.1.132): TALC_01231 (AGI48218.1, 667 aa)
- CobH, Precorrin-8X methylmutase CbiC/CobH (COG2082; EC 5.4.99.61): TALC_01189 (AGI48176.1, 197 aa)
- CobB, Cobyrinic acid a,c-diamide synthase (COG1797; EC 6.3.5.9;EC6.3.5.11): TALC_01230 (AGI48217.1, 443 aa), TALC_01250 (AGI48235.1, 447 aa)
- CobN, Cobalamin biosynthesis protein CobN, Mg-chelatase (COG1429; EC 6.6.1.2): TALC_01142 (AGI48131.1, 1229 aa), TALC_01196 (AGI48183.1, 281 aa), TALC_01197 (AGI48184.1, 963 aa), TALC_01198 (AGI48185.1, 1251 aa)
- BtuR, ATP:corrinoid adenosyltransferase (COG2109; EC 2.5.1.17): TALC_00413 (AGI47418.1, 180 aa)
- CobQ, Cobyric acid synthase (COG1492; EC 6.3.5.10): TALC_01048 (AGI48040.1, 277 aa), TALC_01049 (AGI48041.1, 607 aa)
- CbiB, Cobalamin biosynthesis protein CobD/CbiB (COG1270; EC 6.3.1.10): TALC_01124 (AGI48113.1, 346 aa)
- CobY, GTP:adenosylcobinamide-phosphate guanylyltransferase (COG2266; EC 2.7.7.62): TALC_01121 (AGI48110.1, 198 aa)
- CobS, Cobalamin synthase CobS (adenosylcobinamide-GDP ribazoletransferase) (COG0368; EC 2.7.8.26): TALC_01122 (AGI48111.1, 312 aa)
- SirB, Sirohydrochlorin ferrochelatase (COG2138; EC 4.99.1.3): TALC_01234 (AGI48221.1, 256 aa), TALC_01253 (AGI48238.1, 260 aa)
- CbiG, Cobalt-precorrin 5A hydrolase (COG2073; EC 3.7.1.12): TALC_01232 (AGI48219.1, 348 aa)
- CbiD, Cobalt-precorrin-5B methyltransferase (COG1903; EC 2.1.1.195): TALC_01233 (AGI48220.1, 383 aa)
- CobT, NaMN:DMB phosphoribosyltransferase (COG2038; EC 2.4.2.21): TALC_00531 (AGI47531.1, 137 aa), TALC_00532 (AGI47532.1, 228 aa)
- CbiZ, Adenosylcobinamide hydrolase (COG1865; EC 3.5.1.90): TALC_01123 (AGI48112.1, 370 aa), TALC_01133 (AGI48122.1, 276 aa), TALC_01134 (AGI48123.1, 346 aa)
Not found in this genome: CobT2 (COG4547), PduO (COG2096), CobU (COG2087), CbiK (COG4822)
